L-valine biosynthesis in Comamonas piscis

Class: Amino-acid biosynthesis. Proteins placed by automatic annotation (unreviewed entries).

Sub-pathway: L-valine from pyruvate
Step 1 of 4: acetolactate synthase (EC 2.2.1.6). Genes: HS961_09925 (A0A7G5EGK3), ilvN (HS961_09930, A0A7G5EGK4)
  2 pyruvate + H(+) = (2S)-2-acetolactate + CO2 [RHEA:25249]
Step 2 of 4: ketol-acid reductoisomerase (NADP(+)) (EC 1.1.1.86); ketol-acid reductoisomerase [NAD(P)(+)] (EC 1.1.1.383). Genes: ilvC (HS961_09935, A0A7G5EGK5)
  (2R)-2,3-dihydroxy-3-methylbutanoate + NADP(+) = (2S)-2-acetolactate + NADPH + H(+) [RHEA:22068]
  (2R,3R)-2,3-dihydroxy-3-methylpentanoate + NADP(+) = (S)-2-ethyl-2-hydroxy-3-oxobutanoate + NADPH + H(+) [RHEA:13493]
Step 3 of 4: dihydroxy-acid dehydratase (EC 4.2.1.9). Genes: ilvD (HS961_08660, A0A7G5EFY1)
  (2R)-2,3-dihydroxy-3-methylbutanoate = 3-methyl-2-oxobutanoate + H2O [RHEA:24809]
  (2R,3R)-2,3-dihydroxy-3-methylpentanoate = (S)-3-methyl-2-oxopentanoate + H2O [RHEA:27694]
Step 4 of 4: branched-chain-amino-acid transaminase (EC 2.6.1.42). Genes: HS961_01645 (A0A7G5ECB5)
  L-isoleucine + 2-oxoglutarate = (S)-3-methyl-2-oxopentanoate + L-glutamate [RHEA:24801]
  L-valine + 2-oxoglutarate = 3-methyl-2-oxobutanoate + L-glutamate [RHEA:24813]
  L-leucine + 2-oxoglutarate = 4-methyl-2-oxopentanoate + L-glutamate [RHEA:18321]
